MapMan bin: RNA processing > organelle machinery > pre-mRNA splicing > plastidial RNA splicing > splicing factor (HPE1)
Species: Citrus clementina
Database: MapMan bin assignment (PLAZA 5.0)
Identifier: 16.11.4.1.6
Parent bin: RNA processing > organelle machinery > pre-mRNA splicing > plastidial RNA splicing

Genes assigned to this bin (1):
- LOC18045706 (uncharacterized LOC18045706)
